Organism: Tepidanaerobacter acetatoxydans Re1, genome GCF_000213235.1 (Clostridia); 9 of 12 orthologous groups of one pathway present.

- MetL1, Aspartate kinase (COG0527; EC 2.7.2.4): TEPRE1_RS09885 (WP_013779033.1, 394 aa)
- Asd, Aspartate-semialdehyde dehydrogenase (COG0136; EC 1.2.1.11): TEPRE1_RS09880 (WP_013779032.1, 337 aa), TEPRE1_RS09890 (WP_013779034.1, 337 aa)
- DapA, 4-hydroxy-tetrahydrodipicolinate synthase (COG0329; EC 4.3.3.7): TEPRE1_RS00090 (WP_013777157.1, 292 aa), TEPRE1_RS08990 (WP_013778856.1, 303 aa), TEPRE1_RS09010 (WP_013778860.1, 292 aa), TEPRE1_RS12715 (WP_013779563.1, 304 aa)
- DapB, 4-hydroxy-tetrahydrodipicolinate reductase (COG0289; EC 1.17.1.8): TEPRE1_RS05375 (WP_013778151.1, 251 aa)
- AbgB, N-acetyldiaminopimelate deacetylase (COG1473; EC 3.5.1.47): TEPRE1_RS00295 (WP_013777196.1, 395 aa), TEPRE1_RS00300 (WP_013777197.1, 429 aa), TEPRE1_RS09710 (WP_013778999.1, 391 aa)
- DapF, Diaminopimelate epimerase (COG0253; EC 5.1.1.7): TEPRE1_RS03915 (WP_013777879.1, 264 aa)
- LysA, Diaminopimelate decarboxylase (COG0019; EC 4.1.1.20): TEPRE1_RS06850 (WP_013778436.1, 444 aa)
- ARO8, 2-aminoadipate aminotransferase (COG1167; EC 2.6.1.39): TEPRE1_RS12645 (WP_013779549.1, 497 aa)
- Saccharopine reductase, EC 1.5.1.10 (COG1748): TEPRE1_RS10000 (WP_013779056.1, 368 aa)
Not found in this genome: DapD (COG2171), LysX (COG0189), Lys2b (COG3320)

Pathway or system: Lysine biosynthesis.
